# RNA biosynthesis > DNA-dependent RNA polymerase complexes > RNA polymerase I/II/III/IV/V shared components > subunit NRP-ABCDE12

Organism: Oryza sativa Japonica Group
Source: MapMan bin assignment (MapMan store resource 541)

Genes assigned to this bin (3):
- LOC136357350 (DNA-directed RNA polymerases II, IV and V subunit 12-like)
- LOC9269422 (DNA-directed RNA polymerases II, IV and V subunit 12)
- LOC9272152 (DNA-directed RNA polymerases II, IV and V subunit 12)

Identifier: 15.1.6.4
Parent bin: RNA biosynthesis > DNA-dependent RNA polymerase complexes > RNA polymerase I/II/III/IV/V shared components
